MapMan bin: Phytohormone action > brassinosteroid > biosynthesis > 3-epi-6-deoxocathasterone 23-monooxygenase
Species: Cenchrus purpureus
Database: MapMan bin assignment (PLAZA 5.0)
Identifier: 11.3.1.4
Parent bin: Phytohormone action > brassinosteroid > biosynthesis

Genes assigned to this bin (3):
- GWHGAORA033978
- GWHGAORA039116
- GWHGAORA040958
